# Cellular respiration > oxidative phosphorylation > cytochrome c oxidase complex > core components > component COX5b

Organism: Ceratophyllum demersum
Source: MapMan bin assignment (PLAZA 5.0)

Genes assigned to this bin (3):
- CDE02G4168
- CDE03G0056
- CDE04G0993

Identifier: 2.4.5.1.4
Parent bin: Cellular respiration > oxidative phosphorylation > cytochrome c oxidase complex > core components
